One subsystem of Gut microbiome atlas model msp_1280, a genome-scale metabolic model of Elusimicrobia bacterium UBA1436 (metagenomic species pangenome msp_1280): 3 reactions.
The model file names no subsystems; reactions are grouped by the subsystem or pathway that their identifiers have in BiGG, VMH, KEGG or MetaCyc, so a group may be only a fragment of its pathway.

1. rxn03644, EC 5.-.-.-
   D-arabino-6-Phospho-hex-3-ulose <=> D-fructose-6-phosphate  (cytosol)

2. ATP:D-fructose-6-phosphate 1-phosphotransferase, EC 2.7.1.11
   ATP + D-fructose-6-phosphate => ADP + D-fructose-1,6-bisphosphate  (cytosol)

3. D-Fructose-1,6-bisphosphate D-glyceraldehyde-3-phosphate-lyase, EC 4.1.2.13
   D-fructose-1,6-bisphosphate <=> Glycerone-phosphate + Glyceraldehyde3-phosphate  (cytosol)

Subsystem: Methane metabolism